EMBL GEMs Thermus oshimai JL 2: Galactose metabolism
Organism: Thermus oshimai JL 2
6 reactions and 2 genes.
The model file names no subsystems; reactions are grouped by the subsystem or pathway that their identifiers have in BiGG, VMH, KEGG or MetaCyc, so a group may be only a fragment of its pathway.

- H2O + Lactose-6-phosphate -> D-Glucose + D-Galactose 6-phosphate in the cytosol. 6-phospho-beta-galactosidase, encoded by WP_015065271.1.
- D-Galactose 6-phosphate <-> D-Tagatose 6-phosphate in the cytosol. Galactose-6-phosphate isomerase, no gene assigned.
- Alpha-D-Galactose 1-phosphate + H+ + UTP <-> Diphosphate + UDPgalactose in the cytosol. Galactose 1 phosphate uridylyltransferase (EC 2.7.7.64), encoded by WP_016329088.1.
- H2O + Raffinose -> D-Galactose + Sucrose in the cytosol. Raffinose galactohydrolase (EC 3.2.1.22), no gene assigned.
- H2O + Tryptophanyl-beta-D-glucuronide -> D-Glucuronate + H+ + L-Tryptophan in the cytosol. Beta-glucuronidase (tryptophanyl), no gene assigned.
- L-Tryptophan + UDP-D-glucuronate <-> UDP + Tryptophanyl-beta-D-glucuronide in the cytosol. Glucuronosyltransferase (tryptophanyl), no gene assigned.

Genes: WP_015065271.1, WP_016329088.1